A KEGG organism pathway
Organism: Rhinopithecus roxellana (golden snub-nosed monkey) (Eukaryotes > Animals > Mammals > Primates)
Projected from a reference pathway through KEGG orthologs, so not all of it need apply to this organism.

Interactions and regulation (reference wiring, genes placed by orthology):
* CLTA group (CLTA, CLTB, CLTCL1, CLTC) binds AP2A2 group (AP2A2, AP2A1, AP2B1, AP2M1, AP2S1).
* RAB3A binds RIMS1.
* STXBP1 binds STX1A group (STX1A, STX2, STX1B, STX3).
* STX1A group binds SNAP25.
* VAMP2 binds STX1A group.
* Calcium cation binds SYT1.
* STX1A group binds VAMP2.

Genes:
* UNC13C (104653799): protein unc-13 homolog C isoform X1 [K15293]
* ATP6V1C1 (104655141): V-type proton ATPase subunit C 1 [K02148]
* STX2 (104655551): syntaxin-2 isoform X1 [K08486]
* ATP6V0D1 (104655633): V-type proton ATPase subunit d 1 [K02146]
* SNAP25 (104655770): synaptosomal-associated protein 25 [K18211]
* SLC32A1 (104655831): vesicular inhibitory amino acid transporter [K15015]
* AP2A2 (104655857): AP-2 complex subunit alpha-2 isoform X1 [K11824]
* ATP6V0A4 (104656614): V-type proton ATPase 116 kDa subunit a isoform X1 [K02154]
* CLTCL1 (104656669): clathrin heavy chain 2 isoform X2 [K04646]
* ATP6V1G3 (104658268): V-type proton ATPase subunit G 3 isoform X2 [K02152]
* SLC1A2 (104658358): excitatory amino acid transporter 2 isoform X1 [K05613]
* ATP6V1A (104660614): V-type proton ATPase catalytic subunit A [K02145; EC 7.1.2.2]
* UNC13A (104660964): protein unc-13 homolog A [K15293]
* SLC1A6 (104661032): excitatory amino acid transporter 4 isoform X1 [K05617]
* CACNA1A (104661142): voltage-dependent P/Q-type calcium channel subunit alpha-1A isoform X1 [K04344]
* ATP6V1B1 (104661334): V-type proton ATPase subunit B, kidney isoform isoform X1 [K02147]
* STX1B (104661561): syntaxin-1B [K08486]
* VAMP2 (104661682): vesicle-associated membrane protein 2 [K13504]
* ATP6V1G2 (104661911): V-type proton ATPase subunit G 2 [K02152]
* CLTC (104662926): clathrin heavy chain 1 [K04646]
* ATP6V1E2 (104663179): V-type proton ATPase subunit E 2 [K02150]
* AP2M1 (104664634): AP-2 complex subunit mu isoform X1 [K11826]
* TCIRG1 (104664717): V-type proton ATPase 116 kDa subunit a isoform X2 [K02154]
* ATP6V1D (104665038): V-type proton ATPase subunit D [K02149]
* DNM1 (104665858): dynamin-1 isoform X6 [K01528; EC 3.6.5.5]
* STXBP1 (104665883): syntaxin-binding protein 1 isoform X1 [K15292]
* SLC6A4 (104665983): sodium-dependent serotonin transporter isoform X1 [K05037]
* ATP6V0A2 (104666329): V-type proton ATPase 116 kDa subunit a isoform X1 [K02154]
* SLC17A6 (104667075): vesicular glutamate transporter 2 isoform X1 [K12302]
* SLC17A7 (104667191): vesicular glutamate transporter 1 [K12302]
* AP2A1 (104667212): AP-2 complex subunit alpha-1 isoform X1 [K11824]
* 104667384: V-type H+-transporting ATPase 16kDa proteolipid subunit [K02155]
* CLTA (104667505): clathrin light chain A isoform X1 [K04644]
* ATP6V1G1 (104667885): V-type proton ATPase subunit G 1 [K02152]
* DNM3 (104668539): dynamin-3 isoform X1 [K01528; EC 3.6.5.5]
* RIMS1 (104668660): regulating synaptic membrane exocytosis protein 1 isoform X1 [K15291]
* SLC6A3 (104668699): sodium-dependent dopamine transporter [K05036]
* ATP6V0B (104669044): V-type proton ATPase 21 kDa proteolipid subunit isoform X1 [K03661]
* SLC6A9 (104669046): sodium- and chloride-dependent glycine transporter 1 isoform X1 [K05038]
* SLC1A7 (104669274): excitatory amino acid transporter 5 isoform X1 [K05618]
* CACNA1B (104669605): voltage-dependent N-type calcium channel subunit alpha-1B isoform X1 [K04849]
* ATP6V0E1 (104670135): V-type proton ATPase subunit e 1 [K02153]
* SLC1A3 (104670191): excitatory amino acid transporter 1 isoform X1 [K05614]
* SLC6A7 (104670411): sodium-dependent proline transporter [K05040]
* DNM2 (104670461): dynamin-2 isoform X1 [K23484; EC 3.6.5.5]
* SLC6A2 (104671478): sodium-dependent noradrenaline transporter isoform X2 [K05035]
* CPLX1 (104671720): complexin-1 [K15294]
* ATP6V0D2 (104671774): V-type proton ATPase subunit d 2 isoform X1 [K02146]
* CPLX3 (104672155): complexin-3 [K15295]
* SLC6A13 (104672231): sodium- and chloride-dependent GABA transporter 2 isoform X2 [K05046]
* SLC6A12 (104672264): sodium- and chloride-dependent betaine transporter [K05045]
* SLC18A1 (104672557): chromaffin granule amine transporter isoform X1 [K08155]
* ATP6V1B2 (104672558): V-type proton ATPase subunit B, brain isoform [K02147]
* CPLX4 (104673011): complexin-4 [K15295]
* SLC6A11 (104673283): sodium- and chloride-dependent GABA transporter 3 [K05044]
* SLC6A1 (104673285): sodium- and chloride-dependent GABA transporter 1 [K05034]
* NAPA (104673382): alpha-soluble NSF attachment protein [K15296]
* AP2S1 (104673398): AP-2 complex subunit sigma isoform X1 [K11827]
* ATP6V1F (104674437): V-type proton ATPase subunit F [K02151]
* ATP6V1C2 (104675197): V-type proton ATPase subunit C 2 isoform X1 [K02148]
* ATP6V0E2 (104675263): V-type proton ATPase subunit e 2 [K02153]
* SYT1 (104675772): synaptotagmin-1 isoform X1 [K15290]
* ATP6V1E1 (104676301): V-type proton ATPase subunit E 1 [K02150]
* SLC18A3 (104677711): vesicular acetylcholine transporter [K14636]
* SLC17A8 (104678322): vesicular glutamate transporter 3 isoform X1 [K12302]
* STX3 (104679432): syntaxin-3 isoform X2 [K08486]
* AP2B1 (104679581): AP-2 complex subunit beta isoform X1 [K11825]
* UNC13B (104680034): protein unc-13 homolog B isoform X3 [K15293]
* ATP6V0A1 (104680265): V-type proton ATPase 116 kDa subunit a isoform X1 [K02154]
* CLTB (104680432): clathrin light chain B isoform X2 [K04645]
* RAB3A (104680612): ras-related protein Rab-3A [K07882]
* STX1A (104681234): syntaxin-1A [K04560]
* ATP6V0C (104681554): V-type proton ATPase 16 kDa proteolipid subunit [K02155]
* ATP6V1H (104681661): V-type proton ATPase subunit H isoform X1 [K02144]
* SLC6A5 (104681838): sodium- and chloride-dependent glycine transporter 2 isoform X1 [K05038]
* CPLX2 (104681926): complexin-2 [K15294]
* SLC18A2 (104682306): synaptic vesicular amine transporter [K08155]
* NSF (104682398): vesicle-fusing ATPase [K06027; EC 3.6.4.6]
* SLC1A1 (104682499): excitatory amino acid transporter 3 isoform X1 [K05612]

Compounds on the reference map, across all species:
ATP; L-Glutamate; Glycine; Calcium cation; H+; 4-Aminobutanoate; Histamine; L-Noradrenaline; Serotonin; Acetylcholine; Dopamine; Leu-enkephalin

This pathway is Synaptic vesicle cycle - Rhinopithecus roxellana (golden snub-nosed monkey).
KEGG pathway rro04721
Class: Organismal Systems > Nervous system

Communication between neurons is mediated by the release of neurotransmitter from synaptic vesicles (SVs). At the nerve terminal, SVs cycle through repetitive episodes of exocytosis and endocytosis. SVs are filled with neurotransmitters by active transport. The loaded SVs are then docked at a specialized region of the presynaptic plasma membrane known as the active zone, where they undergo a priming reaction. Upon arrival of an action potential, Ca2+ enters through voltage-gated channels and neurotransmitter is released by exocytosis, usually in less than a millisecond. After fusion, the vesicle is retrieved by endocytosis and reloaded for another round of exocytosis.

Related pathways:
* Endocytosis; Glutamatergic synapse; Cholinergic synapse; Serotonergic synapse; GABAergic synapse; Dopaminergic synapse
